# Cationic antimicrobial peptide (CAMP) resistance - Enterobacter chuandaensis
KEGG pathway echu01503
Organism: Enterobacter chuandaensis (Prokaryotes > Bacteria > Enterobacteria > Enterobacter)
Genes are placed on KEGG's reference pathway by orthology. The organism may not use every step.
Only part of this genome's gene assignments is listed here.
Class: Human Diseases > Drug resistance: antimicrobial

[Interactions and regulation (reference wiring, genes placed by orthology)]
* C18G peptide activates phoQ.
* phoQ activates phoP.
* phoP induces expression of pagP, arnB, arnC, arnD, arnT and arnE.
* pmrA induces expression of arnB, arnC, arnD, arnT, arnE and eptA.
* sapA binds sapB.
* sapD binds sapB.
* sapF binds sapC.
* nlpE activates cpxA.
* acrA/RQP59_05930 [acrA] binds acrB/RQP59_05935 [acrB].
* The complex of acrA/RQP59_05930 [acrA] + acrB/RQP59_05935 [acrB] binds tolC.
* lpxA activates KDO2-lipid A.
* marA induces expression of acrA/RQP59_05930 [acrA], acrB/RQP59_05935 [acrB] and tolC.
* RQP59_08160 [dltC] binds D-Alanine.

[Genes]
* lpxA (RQP59_04595): UDP-N-acetylglucosamine acyltransferase [K00677; EC 2.3.1.129]
* amiB (RQP59_02370): N-acetylmuramoyl-L-alanine amidase [K01448; EC 3.5.1.28]
* amiA (RQP59_17210): N-acetylmuramoyl-L-alanine amidase [K01448; EC 3.5.1.28]
* amiC (RQP59_18895): N-acetylmuramoyl-L-alanine amidase [K01448; EC 3.5.1.28]
* RQP59_08165: D-alanine--poly(phosphoribitol) ligase subunit 1 [K03367; EC 6.1.1.13]
* acrA (RQP59_05520): (GenBank) multidrug efflux RND transporter periplasmic adaptor subunit AcrA [K03585]
* RQP59_05930: efflux RND transporter periplasmic adaptor subunit [K03585]
* dsbA (RQP59_23475): protein dithiol oxidoreductase (disulfide-forming) [K03673; EC 1.8.4.15]
* RQP59_08175: D-alanine transfer protein [K03740]
* eptA (RQP59_09900): lipid A ethanolaminephosphotransferase [K03760; EC 2.7.8.43]
* ppiA (RQP59_21790): peptidyl-prolyl cis-trans isomerase A (cyclophilin A) [K03767; EC 5.2.1.8]
* degP (RQP59_04500): serine protease Do [K04771; EC 3.4.21.107]
* nlpE (RQP59_04655): copper homeostasis protein (lipoprotein) [K06079]
* arnT (RQP59_22180): 4-amino-4-deoxy-L-arabinose transferase [K07264; EC 2.4.2.43]
* phoQ (RQP59_09060): two-component system, OmpR family, sensor histidine kinase PhoQ [K07637; EC 2.7.13.3]
* cpxA (RQP59_23255): two-component system, OmpR family, sensor histidine kinase CpxA [K07640; EC 2.7.13.3]
* phoP (RQP59_09065): two-component system, OmpR family, response regulator PhoP [K07660]
* pmrA (RQP59_20840): two-component system, OmpR family, response regulator BasR [K07771]
* arnB (RQP59_22200): UDP-4-amino-4-deoxy-L-arabinose-oxoglutarate aminotransferase [K07806; EC 2.6.1.87]
* arnC (RQP59_22195): undecaprenyl-phosphate 4-deoxy-4-formamido-L-arabinose transferase [K10012; EC 2.4.2.53]
* tolC (RQP59_19925): (GenBank) outer membrane channel protein TolC [K12340]
* arnE (RQP59_22175): (GenBank) 4-amino-4-deoxy-L-arabinose-phosphoundecaprenol flippase subunit ArnE [K12962]
* pagP (RQP59_06325): lipid IVA palmitoyltransferase [K12973; EC 2.3.1.251]
* eptB (RQP59_00965): KDO II ethanolaminephosphotransferase [K12975; EC 2.7.8.42]
* arnD (RQP59_22185): undecaprenyl phosphate-alpha-L-ara4FN deformylase [K13014; EC 3.5.1.-]
* marA (RQP59_12980): AraC family transcriptional regulator, mar-sox-rob regulon activator [K13632]
* RQP59_08160: D-alanine--poly(phosphoribitol) ligase subunit 2 [K14188; EC 6.1.1.13]
* acrB (RQP59_05515): (GenBank) multidrug efflux RND transporter permease subunit AcrB [K18138]
* RQP59_05935: efflux RND transporter permease subunit [K18138]
* sapA (RQP59_11905): (GenBank) ABC transporter substrate-binding protein SapA [K19226]
* sapB (RQP59_11900): (GenBank) putrescine export ABC transporter permease SapB [K19227]
* sapC (RQP59_11895): (GenBank) putrescine export ABC transporter permease SapC [K19228]
* sapD (RQP59_11890): (GenBank) putrescine export ABC transporter ATP-binding protein SapD [K19229]
* sapF (RQP59_11885): (GenBank) putrescine export ABC transporter ATP-binding protein SapF [K19230]
